Organism: Sequoiadendron giganteum
Source: MapMan bin assignment (PLAZA 5.0)

Genes assigned to this bin (98):
SEGI_00067, SEGI_00482, SEGI_00802, SEGI_01436, SEGI_02061, SEGI_02533, SEGI_03630, SEGI_03946, SEGI_04680, SEGI_04690, SEGI_05218, SEGI_05409, SEGI_07439, SEGI_08177, SEGI_08311, SEGI_08711, SEGI_09793, SEGI_10283, SEGI_10454, SEGI_10570, SEGI_10577, SEGI_11148, SEGI_11281, SEGI_11460, SEGI_11648,
SEGI_11686, SEGI_11691, SEGI_11969, SEGI_12605, SEGI_12611, SEGI_13503, SEGI_13613, SEGI_13727, SEGI_13770, SEGI_14018, SEGI_14318, SEGI_15124, SEGI_15453, SEGI_16268, SEGI_16504, SEGI_16984, SEGI_18286, SEGI_18952, SEGI_19549, SEGI_19652, SEGI_21123, SEGI_21668, SEGI_21672, SEGI_22728, SEGI_23060,
SEGI_23392, SEGI_24843, SEGI_25025, SEGI_25026, SEGI_25188, SEGI_25819, SEGI_27010, SEGI_28442, SEGI_28632, SEGI_28842, SEGI_29079, SEGI_29152, SEGI_29254, SEGI_29648, SEGI_29762, SEGI_29950, SEGI_29985, SEGI_30110, SEGI_30214, SEGI_30804, SEGI_32095, SEGI_32477, SEGI_32517, SEGI_32694, SEGI_32941,
SEGI_33296, SEGI_33502, SEGI_33644, SEGI_34308, SEGI_34385, SEGI_35133, SEGI_35298, SEGI_35805, SEGI_35836, SEGI_35971, SEGI_36958, SEGI_37145, SEGI_37573, SEGI_37810, SEGI_38481, SEGI_38590, SEGI_38929, SEGI_38999, SEGI_39173, SEGI_39950, SEGI_40038, SEGI_40552, SEGI_41179

MapMan bin: Solute transport > carrier-mediated transport > MOP superfamily > MATE family > metabolite transporter (DTX)
Identifier: 24.2.4.1.1
Parent bin: Solute transport > carrier-mediated transport > MOP superfamily > MATE family
